Organism: Planobispora longispora. Proteins placed by automatic annotation (unreviewed entries).

Other members. Genes: Plo01_48800 (A0A8J3W840)

Pathway: L-phenylalanine degradation (amino-acid degradation) in Planobispora longispora.
